Glycogen biosynthesis in Hufsiella arboris

Class: Glycan biosynthesis. Proteins placed by automatic annotation (unreviewed entries).

Member: starch synthase (EC 2.4.1.21). Genes: glgA (GS399_01980, A0A7K1Y560)
  [(1->4)-alpha-D-glucosyl](n) + ADP-alpha-D-glucose = [(1->4)-alpha-D-glucosyl](n+1) + ADP + H(+) [RHEA:18189]
Other members. Genes: glgB (GS399_17610, A0A7K1YDW7)
